Organism: Odontophorus gujanensis. Proteins placed by automatic annotation (unreviewed entries).

Sub-pathway: UDP-alpha-D-xylose from UDP-alpha-D-glucuronate
Step 1 of 1: UDP-glucuronate decarboxylase (EC 4.1.1.35). Genes: Uxs1 (ODOGUJ_R07143, A0A7K9YK13)
  UDP-alpha-D-glucuronate + H(+) = UDP-alpha-D-xylose + CO2 [RHEA:23916]

Pathway: UDP-alpha-D-xylose biosynthesis (nucleotide-sugar biosynthesis) in Odontophorus gujanensis.
